WRKY55 targets
Arabidopsis thaliana, PlantRegMap

Transcription factor gene: AT2G40740
Family: WRKY
Product: WRKY DNA-binding protein 55
Method: promoter scan with the factor's binding motif, no further support

Genes with the motif in their promoter (377):
AT5G37210 AT5G38610 SIG2 AT3G51440 AT1G30910 AT5G66390 ILL3 AT5G28320 AT1G23510 U2.2 AT1G05700 RLP36 AT2G04090 AT1G27820 AT1G13470 AT1G31080 MYB3R-5 TRX5 AT5G51400 AT2G46915 LCR43 SCPL19 AT5G54370 BBX13 SDH2-3
AT2G42390 AT1G72860 AT2G39580 HAC4 AT5G25870 AT3G44400 AT1G29600 AT5G50890 AT3G12650 AT3G24360 AT3G57640 AT1G56300 AT1G69900 AT4G26550 AT1G11740 AT1G56180 AT5G66240 AT5G19750 AT3G63360 AT1G02030 DFR AT3G27845 AT1G17610 AT3G45450 TI1
DABB1 AT2G21850 AT5G05400 AT5G46871 URE AT5G44910 AT2G43220 ERO2 AT1G10745 AT2G37680 BIA1 CRK10 AT3G04854 AT2G21090 AT1G31220 PPI2 AT4G30150 AT1G63230 AT1G66780 AT2G19790 AT5G25970 AT2G36255 ATSAC1B CRK34 AT3G15357
AT1G13480 HR3 NAC015 ACO2 ERF53 AT1G10340 TAF6B AT5G08460 AT1G69980 RLP15 RTL1 AT3G56060 AT1G45246 AT1G48080 AT3G50860 AT5G14020 AT3G26742 EMB3147 AT3G46600 AT4G16162 GAUT6 AT3G61755 HAOX1 PRL AT1G30780
AT5G43520 PLL5 AT3G22530 AT2G35910 IIL1 AT5G48175 AT1G06620 AT5G51410 ATHAL3B AT3G42940 EDA11 AT2G33847 AXR4 AT3G24610 AT3G63050 AT2G46160 AT5G50520 AT1G80230 CYP71B2 AT3G27416 BPEp AT5G19210 AT5G22560 AT2G04680 AT4G13180
AT3G48710 ENT4 RCD1 EMB3127 TLP9 AT1G03030 NUDX27 AT1G54355 ADR1-L1 SPI AT3G48237 FUR1 AT2G41160 AT5G59680 AT4G12010 AT2G27590 CAF1b CYP705A8 AT3G05730 AT1G17600 AT5G55600 AT3G32047 ATERDJ2B AT1G51860 PUM23
ALAAT2 AT1G07470 CYP705A9 AT3G50845 AT1G50180 AT3G27420 AT5G35510 WAKL4 ARF1 AT5G44920 AT3G52105 AT1G78190 AT1G53366 CRK14 AT3G48080 AT1G45240 RPL12-C HDA6 AT4G03460 AT5G43040 AT2G20562 MAPKKK14 AT1G02420 NPSN12 AT1G72125
AT2G45500 AT5G28950 AT3G09480 UMAMIT37 AT3G13500 AT4G21170 TPR1 AT5G04730 DTA4 AT1G24200 AT5G11500 AT3G23325 AT1G09370 AT2G28990 AT2G32170 AT2G35810 ATMND1 AT4G32360 AT1G24290 AT4G11630 AT3G32896 sks4 AT1G19390 AT5G60320 CER2
AT4G25740 AT4G31760 AT3G01740 AT3G12050 CBL7 SIGA AT5G27020 AT4G16195 AT3G57480 ZAC AT1G33880 AT5G25450 PDE149 AT1G67540 AT1G10180 AT4G27270 LUL3 AT3G45180 CYP704A2 AT5G28830 AT2G38550 CYP81D3 AT5G40860 ABCI12 UCP3
ckl4 AT3G50210 AT5G54062 WDR5b WAKL2 SCRL21 AT2G34080 CYCD2;1 AT1G65486 AT3G32905 AT3G14470 AT1G13485 UF3GT AT1G29179 AT1G33610 NodGS AT1G18335 CHX17 FLA14 AT4G18460 AT3G17460 SLO2 AT1G63860 CHI AT2G28270
AT3G47050 AT2G40113 AT1G05575 BXL3 PSAD-2 HB26 AT4G13130 AT2G37780 AT5G35930 AT5G56770 AT1G74270 PnsL2 DEG10 AT2G14635 AT5G55610 FAMT AT3G14140 AT1G45236 CYP705A25 AT1G34750 EMB3144 AT5G44400 AT3G20380 MLO14 PDE334
AT2G28507 LSF1 AT3G44060 AT2G15300 AT1G56540 AT1G78780 AT1G02610 AT4G34880 AT5G25010 NADP-ME4 AT3G62200 GTR2 AT1G74280 AT4G27850 AT1G44020 AT5G64401 AT4G34150 AT1G52000 AT1G45238 AT2G10537 AT1G22330 AT1G44780 AT4G08360 AT2G14878 EDA8
CRK31 AT1G64850 UPS5 AT5G09630 AT3G56020 POLA2 AT2G33970 AT1G72870 AT5G43440 AT3G25510 AT3G43890 RPM1 CYP705A13 CYP705A2 AT3G55410 AT4G18465 AT1G48070 SUMO3 AT3G09490 MEE39 AT1G53633 CAT8 OTP86 AT1G72060 AT1G25682
LECRKA4.1 AT1G34050 AT3G01730 AT1G05020 PEP7 AT5G05320 AT1G76000 AT4G00955 AT3G12040 AT1G45229 ABCG42 PRP40A AT1G27180 FKF1 AT3G62080 AT4G01340 AT1G17270 AT1G70810 AT3G56030 NUDT5 AT5G25440 E2F1 AT4G15070 AT1G53370 AT1G53635
AT1G64680 EMB3137 AT1G48220 AT1G51850 WRKY19 AT5G27010 CAT2 AT1G35625 CYP705A12 AT5G11830 AT5G13950 AT5G48440 AT5G58720 CARB HO4 MEE14 AT5G11325 LCR80 AT4G10500 AT2G33890 AT4G17280 PUP8 AT5G08450 PP2-B2 AT3G18640
AT5G47980 AT1G58390
